DTTP biosynthesis in Ceyx cyanopectus

Class: Pyrimidine metabolism. Proteins placed by automatic annotation (unreviewed entries).

Member: thymidylate synthase (EC 2.1.1.45). Genes: Tyms (CEYCYA_R01519, A0A7L4NDR2)
  dUMP + (6R)-5,10-methylene-5,6,7,8-tetrahydrofolate = 7,8-dihydrofolate + dTMP [RHEA:12104]
